Thiamine diphosphate biosynthesis in Rhynochetos jubatus

Class: Cofactor biosynthesis. Proteins placed by automatic annotation (unreviewed entries).

Sub-pathway: thiamine diphosphate from thiamine
Step 1 of 1. Genes: Tpk1 (RHYJUB_R11064, A0A7K6SDR2)
  thiamine + UTP = thiamine diphosphate + UMP + H(+) [RHEA:79423]
